Lipoprotein biosynthesis (N-acyl transfer) in Acinetobacter courvalinii

Class: Protein modification. Proteins placed by automatic annotation (unreviewed entries).

Member: apolipoprotein N-acyltransferase (EC 2.3.1.269). Genes: lnt (F888_00120, N9Q4E4)
  N-terminal S-1,2-diacyl-sn-glyceryl-L-cysteinyl-[lipoprotein] + a glycerophospholipid = N-acyl-S-1,2-diacyl-sn-glyceryl-L-cysteinyl-[lipoprotein] + a 2-acyl-sn-glycero-3-phospholipid + H(+) [RHEA:48228]
